Carbohydrate-active enzymes of one genome, by CAZy family (locus or protein name [GenBank protein]).
Glycoside Hydrolases (GH) in 22 proteins; GlycosylTransferases (GT) in 51 proteins; Polysaccharide Lyases (PL) in 3 proteins; Carbohydrate Esterases (CE) in 7 proteins; Carbohydrate-Binding Modules (CBM) in 9 proteins

GH1 (1): C7S18_17405 [AVQ00162.1]
GH3 (1): C7S18_15965 [AVP98592.1]
GH5 (1): C7S18_08240 [AVP97183.1]
GH13 (3): C7S18_14110 [AVP98257.1]; C7S18_14125 [AVP98260.1]; C7S18_14140 [AVQ00118.1]
GH13+CBM20 (1): C7S18_12640 [AVP97997.1]
GH19 (1): C7S18_16455 [AVP98680.1]
GH20 (1): C7S18_16335 [AVP98657.1]
GH23 (3): C7S18_05255 [AVP96646.1]; C7S18_03115 [AVP96242.1]; C7S18_12250 [AVP97923.1]
GH23+CBM50 (2): C7S18_05325 [AVP96658.1]; C7S18_03610 [AVP96330.1]
GH97 (1): C7S18_13185 [AVP98093.1]
GH103 (1): C7S18_05675 (MltB) [AVP96721.1]
GHnc (4): C7S18_23515 [AVQ00268.1]; C7S18_20105 [AVP99331.1]; C7S18_05380 (MltG) [AVQ00008.1]; C7S18_05670 [AVP96720.1]
GT2 (16): C7S18_23065 [AVP99880.1]; C7S18_23105 [AVP99888.1]; C7S18_00685 [AVP95803.1]; C7S18_23025 [AVP99872.1]; C7S18_20190 [AVP99347.1]; C7S18_23080 [AVP99883.1]; C7S18_00480 [AVP95762.1]; C7S18_17870 [AVP98931.1]; C7S18_10930 [AVP97682.1]; C7S18_21470 [AVP99584.1]; C7S18_18085 [AVP98966.1]; C7S18_14490 [AVP98324.1]; C7S18_05495 [AVP96691.1]; C7S18_19155 [AVP99156.1]; C7S18_00345 [AVP95736.1]; C7S18_01795 [AVP96000.1]
GT2+GTnc (1): C7S18_09895 [AVP97487.1]
GT4 (13): C7S18_10920 [AVP97680.1]; C7S18_23035 [AVP99874.1]; C7S18_23040 [AVP99875.1]; C7S18_10575 [AVP97615.1]; C7S18_23060 [AVP99879.1]; C7S18_23100 [AVP99887.1]; C7S18_23050 [AVP99877.1]; C7S18_23005 [AVP99868.1]; C7S18_16360 [AVP98662.1]; C7S18_22860 [AVP99841.1]; C7S18_03815 [AVP96370.1]; C7S18_23030 [AVP99873.1]; C7S18_03785 [AVP96364.1]
GT9 (1): C7S18_14025 [AVQ00116.1]
GT11 (1): C7S18_23070 [AVP99881.1]
GT19 (1): C7S18_02100 [AVP96057.1]
GT28 (1): C7S18_01305 (MurG) [AVP95917.1]
GT30 (1): C7S18_07600 [AVQ00043.1]
GT41 (5): C7S18_00585 [AVP95783.1]; C7S18_07235 [AVP97001.1]; C7S18_14725 [AVP98363.1]; C7S18_00590 [AVP95784.1]; C7S18_02920 [AVP96207.1]
GT51 (5): C7S18_04955 (MrcB) [AVP96590.1]; C7S18_09295 [AVQ00064.1]; C7S18_16640 [AVP98715.1]; C7S18_07055 (PbpC) [AVP96969.1]; C7S18_12990 (PbpC) [AVP98058.1]
GT83 (1): C7S18_21105 [AVP99517.1]
GT119 (2): C7S18_01300 (FtsW) [AVP95916.1]; C7S18_13465 [AVP98138.1]
GT121 (1): C7S18_10925 [AVP97681.1]
GTnc (1): C7S18_13485 [AVP98142.1]
PL1 (2): C7S18_14170 [AVP98267.1]; C7S18_00645 [AVP95795.1]
PLnc (1): C7S18_10540 [AVP97608.1]
CE1 (1): C7S18_18690 [AVQ00186.1]
CE4 (2): C7S18_07405 [AVP97029.1]; C7S18_11875 [AVP97849.1]
CE8 (1): C7S18_14165 [AVP98266.1]
CE9 (1): C7S18_16355 (NagA) [AVP98661.1]
CE11 (1): C7S18_01335 [AVP95923.1]
CE12 (1): C7S18_00805 [AVP95826.1]
CBM8+GH44 (1): C7S18_17815 [AVP98921.1]
CBM13 (1): C7S18_17810 [AVQ00170.1]
CBM48+GH13 (1): C7S18_13190 [AVQ00106.1]
CBM50 (3): C7S18_20565 [AVP99415.1]; C7S18_06905 [AVP96943.1]; C7S18_15100 [AVQ00133.1]

Together, these records describe Ahniella affigens D13.